Transport, extracellular in Lactobacillus gigeriorum DSM 23908 CRBIP 24 85
Subsystem of EMBL GEMs Lactobacillus gigeriorum DSM 23908 CRBIP 24 85, a genome-scale metabolic model of Lactobacillus gigeriorum DSM 23908 CRBIP 24 85. It holds 34 reactions and 14 genes.
The model file names no subsystems; reactions are grouped by the subsystem or pathway that their identifiers have in BiGG, VMH, KEGG or MetaCyc, so a group may be only a fragment of its pathway.

- Acetaldehyde [extracellular space] <-> Acetaldehyde [cytosol]. Acetaldehyde reversible transport, spontaneous (no gene).
- 2-Oxoglutarate [cytosol] + L-Malate [extracellular space] <-> L-Malate [cytosol] + 2-Oxoglutarate [extracellular space]. Alpha ketoglutaratemalate transporter, encoded by WP_008472427.1.
- D Arabinose [extracellular space] <-> D Arabinose [cytosol]. D arabinose reversible transport, no gene assigned.
- L-Arginine [extracellular space] + H+ [extracellular space] -> L-Arginine [cytosol] + H+ [cytosol]. L arganine reversible transport via proton symport, encoded by WP_056987803.1.
- Butyrate (n-C4:0) [extracellular space] + H+ [extracellular space] <-> Butyrate (n-C4:0) [cytosol] + H+ [cytosol]. Butyrate transport via proton symport, reversible, no gene assigned.
- Benzoate [extracellular space] <-> Benzoate [cytosol]. Benzoate transport (diffusion), spontaneous (no gene).
- CO2 [extracellular space] <-> CO2 [cytosol]. CO2 transporter via diffusion, spontaneous (no gene).
- ATP [cytosol] + H2O [cytosol] + Meso-2,6-Diaminoheptanedioate [extracellular space] -> Meso-2,6-Diaminoheptanedioate [cytosol] + ADP [cytosol] + H+ [cytosol] + Phosphate [cytosol]. M-diaminopimelic acid ABC transport, no gene assigned.
- H+ [extracellular space] + D-Lactate [extracellular space] <-> H+ [cytosol] + D-Lactate [cytosol]. D lactate transport via proton symport, encoded by WP_040473404.1.
- ATP [cytosol] + H2O [cytosol] + Deoxyribose [extracellular space] -> ADP [cytosol] + H+ [cytosol] + Phosphate [cytosol] + Deoxyribose [cytosol]. Deoxyribose transport via ABC system, no gene assigned.
- D-Glucose [extracellular space] + H+ [extracellular space] -> D-Glucose [cytosol] + H+ [cytosol]. D-glucose transport in via proton symport, encoded by WP_008473622.1.
- D-Glyceraldehyde [extracellular space] <-> D-Glyceraldehyde [cytosol]. Glyceraldehyde facilitated diffusion, encoded by WP_008473034.1.
- Glycerol [cytosol] <-> Glycerol [extracellular space]. Glycerol transport via channel, encoded by WP_008473034.1.
- Glycine [extracellular space] + H+ [extracellular space] <-> Glycine [cytosol] + H+ [cytosol]. Glycine reversible transport via proton symport, encoded by WP_008473191.1 or WP_008474255.1.
- Guanine [extracellular space] + H+ [extracellular space] -> Guanine [cytosol] + H+ [cytosol]. Guanine reversible transport via proton symport, encoded by WP_008472849.1.
- H2O [extracellular space] <-> H2O [cytosol]. H2O transport via diffusion, spontaneous (no gene).
- Hydrogen sulfide [extracellular space] <-> Hydrogen sulfide [cytosol]. H2St, spontaneous (no gene).
- H+ [extracellular space] + Hypoxanthine [extracellular space] -> H+ [cytosol] + Hypoxanthine [cytosol]. Hypoxanthine reversible transport via proton symport, encoded by WP_008472849.1.
- H+ [extracellular space] + Potassium [extracellular space] -> H+ [cytosol] + Potassium [cytosol]. Potassium reversible transport  via proton symport, encoded by WP_056987843.1.
- H+ [extracellular space] + L-Lysine [extracellular space] -> H+ [cytosol] + L-Lysine [cytosol]. L lysine reversible transport via proton symport, no gene assigned.
- Nicotinate [extracellular space] -> Nicotinate [cytosol]. Nicotinic acid transport, no gene assigned.
- Sodium [cytosol] + H+ [extracellular space] -> H+ [cytosol] + Sodium [extracellular space]. Sodium proton antiporter  HNA is 11, encoded by WP_008472527.1 or WP_008472903.1.
- Nicotinamide [extracellular space] -> Nicotinamide [cytosol]. Nicotinamide acid uptake, no gene assigned.
- Ammonium [extracellular space] <-> Ammonium [cytosol]. Ammonia reversible transport, spontaneous (no gene).
- O2 [extracellular space] <-> O2 [cytosol]. O2 transport  diffusion, spontaneous (no gene).
- H+ [extracellular space] + Phosphate [extracellular space] <-> H+ [cytosol] + Phosphate [cytosol]. Phosphate reversible transport via symport, encoded by WP_008473169.1.
- Sodium [extracellular space] + (R)-Pantothenate [extracellular space] <-> Sodium [cytosol] + (R)-Pantothenate [cytosol]. Pantothenate sodium symporter, no gene assigned.
- Ornithine [cytosol] + Putrescine [extracellular space] <-> Putrescine [cytosol] + Ornithine [extracellular space]. Putrescine/ornithine antiporter, encoded by WP_008473574.1.
- Spermidine [cytosol] + H+ [extracellular space] -> H+ [cytosol] + Spermidine [extracellular space]. Spermidine transport out via proton antiport, no gene assigned.
- H+ [extracellular space] + Thiamin [extracellular space] -> H+ [cytosol] + Thiamin [cytosol]. Thiamine transport in via proton symport, no gene assigned.
- Urea [extracellular space] <-> Urea [cytosol]. Urea transport via facilitate diffusion, encoded by WP_008473034.1.
- Xanthine [extracellular space] <-> Xanthine [cytosol]. Xanthine reversible transport, encoded by WP_008472596.1.
- Succinate [cytosol] + Citrate [extracellular space] -> Citrate [cytosol] + Succinate [extracellular space]. Citrate transport via succinate antiport, no gene assigned.
- H+ [extracellular space] + Succinate [extracellular space] <-> H+ [cytosol] + Succinate [cytosol]. Succinate transport via proton symport, no gene assigned.